Pyruvate metabolism - Streptomonospora litoralis
KEGG pathway strr00620
Organism: Streptomonospora litoralis (Prokaryotes > Bacteria > Actinomycetota > Streptomonospora)
Projected from a reference pathway through KEGG orthologs, so not all of it need apply to this organism.
Class: Metabolism > Carbohydrate metabolism

[Pyruvate oxidation, pyruvate => acetyl-CoA (module M00307, complete in this genome)]
1. Pyruvate + Thiamin diphosphate => 2-(alpha-Hydroxyethyl)thiamine diphosphate. Pyruvate + Thiamin diphosphate <=> 2-(alpha-Hydroxyethyl)thiamine diphosphate + CO2 (R00014, EC 1.2.4.1). Catalysed by pyruvate dehydrogenase E1 component subunit alpha: acoA (EKD16_24540); pyruvate dehydrogenase E1 component subunit beta: bfmBAB (EKD16_24535).
2. 2-(alpha-Hydroxyethyl)thiamine diphosphate + Enzyme N6-(lipoyl)lysine <=> [Dihydrolipoyllysine-residue acetyltransferase] S-acetyldihydrolipoyllysine + Thiamin diphosphate (R03270, EC 1.2.4.1). Catalysed by pyruvate dehydrogenase E1 component subunit alpha: acoA; pyruvate dehydrogenase E1 component subunit beta: bfmBAB.
3. [Dihydrolipoyllysine-residue acetyltransferase] S-acetyldihydrolipoyllysine <=> Acetyl-CoA + Enzyme N6-(dihydrolipoyl)lysine. Acetyl-CoA + Enzyme N6-(dihydrolipoyl)lysine <=> CoA + [Dihydrolipoyllysine-residue acetyltransferase] S-acetyldihydrolipoyllysine (R02569, EC 2.3.1.12). Catalysed by pyruvate dehydrogenase E2 component (dihydrolipoyllysine-residue acetyltransferase): dlaT (EKD16_09865), pdhC2 (EKD16_24530).
- Alternative to steps 1-3: Pyruvate => Acetyl-CoA. Pyruvate + CoA + NAD+ <=> Acetyl-CoA + CO2 + NADH + H+ (R00209, EC 1.2.1.104). Catalysed by pyruvate dehydrogenase E1 component subunit alpha: acoA; pyruvate dehydrogenase E1 component subunit beta: bfmBAB; dihydrolipoyl dehydrogenase: lpd (EKD16_09870); pyruvate dehydrogenase E2 component (dihydrolipoyllysine-residue acetyltransferase): dlaT, pdhC2. Alternatively: 2 Reduced ferredoxin + Acetyl-CoA + CO2 + 2 H+ <=> 2 Oxidized ferredoxin + Pyruvate + CoA (R01196, EC 1.2.7.11). Catalysed by 2-oxoglutarate/2-oxoacid ferredoxin oxidoreductase subunit alpha: korA (EKD16_21255); 2-oxoglutarate/2-oxoacid ferredoxin oxidoreductase subunit beta: korB (EKD16_21260).
4. Enzyme N6-(dihydrolipoyl)lysine <=> Enzyme N6-(lipoyl)lysine. Enzyme N6-(dihydrolipoyl)lysine + NAD+ <=> Enzyme N6-(lipoyl)lysine + NADH + H+ (R07618, EC 1.8.1.4). Catalysed by dihydrolipoyl dehydrogenase: lpd.

[CAM (Crassulacean acid metabolism), dark (module M00168, complete in this genome)]
1. Phosphoenolpyruvate + CO2 => Oxaloacetate. Orthophosphate + Oxaloacetate <=> H2O + Phosphoenolpyruvate + CO2 (R00345, EC 4.1.1.31). Catalysed by phosphoenolpyruvate carboxylase: ppc (EKD16_03160).
2. Oxaloacetate <=> (S)-Malate. (S)-Malate + NAD+ <=> Oxaloacetate + NADH + H+ (R00342, EC 1.1.1.37). Catalysed by malate dehydrogenase: mdh (EKD16_08000).

[Further reactions]
- Pyruvate <=> Phosphoenolpyruvate. ATP + Pyruvate + Orthophosphate <=> AMP + Phosphoenolpyruvate + Diphosphate (R00206, EC 2.7.9.1). Catalysed by pyruvate, orthophosphate dikinase: ppdK (EKD16_07720).
- Acetyl phosphate <=> Acetate. ATP + Acetate <=> ADP + Acetyl phosphate (R00315, EC 2.7.2.1). Catalysed by acetate kinase: ackA (EKD16_19300).
- Phosphoenolpyruvate => Pyruvate. ATP + Pyruvate <=> ADP + Phosphoenolpyruvate (R00200, EC 2.7.1.40). Catalysed by pyruvate kinase: pyk (EKD16_10895).
- Acetyl phosphate => Acetate. Acetyl phosphate + H2O <=> Acetate + Orthophosphate (R00317, EC 3.6.1.7). Catalysed by acylphosphatase: acyP (EKD16_19610).
- Acetate <=> Acetyl adenylate. ATP + Acetate <=> Diphosphate + Acetyl adenylate (R00316, EC 6.2.1.1). Catalysed by acetyl-CoA synthetase: acsA1 (EKD16_00840), acsA3 (EKD16_12370).
- Acetyl adenylate <=> Acetyl-CoA. Acetyl adenylate + CoA <=> AMP + Acetyl-CoA (R00236, EC 6.2.1.1). Catalysed by acetyl-CoA synthetase: acsA1, acsA3.
- Acetyl-CoA => Acetoacetyl-CoA. 2 Acetyl-CoA <=> CoA + Acetoacetyl-CoA (R00238, EC 2.3.1.16, 2.3.1.9). Catalysed by acetyl-CoA C-acetyltransferase: paaJ1 (EKD16_02390), EKD16_05355, fadA (EKD16_20150).
- Acetyl-CoA => (S)-Malate. (S)-Malate + CoA <=> Acetyl-CoA + H2O + Glyoxylate (R00472, EC 2.3.3.9). Catalysed by malate synthase: aceB (EKD16_07475).
- (S)-Malate <=> Pyruvate. (S)-Malate + NAD+ <=> Pyruvate + CO2 + NADH + H+ (R00214, EC 1.1.1.38). Catalysed by malate dehydrogenase (oxaloacetate-decarboxylating): EKD16_04400, EKD16_05415.
- Pyruvate => Acetate. Pyruvate + Ubiquinone + H2O <=> Acetate + Ubiquinol + CO2 (R03145, EC 1.2.5.1). Catalysed by pyruvate dehydrogenase (quinone): ydaP (EKD16_12110).
- Acetyl-CoA => Malonyl-CoA. ATP + Acetyl-CoA + HCO3- <=> ADP + Orthophosphate + Malonyl-CoA (R00742, EC 6.4.1.2). Catalysed by acetyl-CoA carboxylase biotin carboxyl carrier protein: EKD16_04325; acetyl-CoA/propionyl-CoA/long-chain acyl-CoA carboxylase, biotin carboxylase, biotin carboxyl carrier protein: cfiB (EKD16_03145).
- Acetyl-CoA => alpha-Isopropylmalate. alpha-Isopropylmalate + CoA <=> Acetyl-CoA + 3-Methyl-2-oxobutanoic acid + H2O (R01213, EC 2.3.3.13). Catalysed by 2-isopropylmalate synthase: leuA1 (EKD16_05850), leuA2 (EKD16_07645).
- Phosphoenolpyruvate => Pyruvate. Nucleoside triphosphate + Pyruvate <=> NDP + Phosphoenolpyruvate (R02320, EC 2.7.1.40). Catalysed by pyruvate kinase: pyk.
- Oxaloacetate <=> Phosphoenolpyruvate. GTP + Oxaloacetate <=> GDP + Phosphoenolpyruvate + CO2 (R00431, EC 4.1.1.32). Catalysed by phosphoenolpyruvate carboxykinase (GTP): pckG (EKD16_20685).
- Oxaloacetate <=> Phosphoenolpyruvate. ITP + Oxaloacetate <=> IDP + Phosphoenolpyruvate + CO2 (R00726, EC 4.1.1.32). Catalysed by phosphoenolpyruvate carboxykinase (GTP): pckG.
- (S)-Malate <=> Fumarate. (S)-Malate <=> Fumarate + H2O (R01082, EC 4.2.1.2). Catalysed by fumarate hydratase, class II: fumC (EKD16_03480).
- Ethanol <=> Acetaldehyde. Ethanol + NADP+ <=> Acetaldehyde + NADPH + H+ (R00746, EC 1.1.1.2). Catalysed by alcohol dehydrogenase (NADP+): adhA (EKD16_01265).
- Acetaldehyde <=> Acetate. Acetaldehyde + NAD+ + H2O <=> Acetate + NADH + H+ (R00710, EC 1.2.1.3). Catalysed by aldehyde dehydrogenase (NAD+): aldA (EKD16_07120), ald2 (EKD16_18005).
- Ethanol <=> Acetaldehyde. Ethanol + NAD+ <=> Acetaldehyde + NADH + H+ (R00754, EC 1.1.1.1). Catalysed by S-(hydroxymethyl)glutathione dehydrogenase / alcohol dehydrogenase: EKD16_12100; alcohol dehydrogenase, propanol-preferring: adh (EKD16_17315).
- (R)-S-Lactoylglutathione => (R)-Lactate. (R)-S-Lactoylglutathione + H2O <=> Glutathione + (R)-Lactate (R01736, EC 3.1.2.6). Catalysed by hydroxyacylglutathione hydrolase: glpE (EKD16_15445), EKD16_16690.

[Modules complete in this genome]
- CAM (Crassulacean acid metabolism), dark (M00168)
- Pyruvate oxidation, pyruvate => acetyl-CoA (M00307)
